One subsystem of EMBL GEMs Streptomyces caatingaensis CMAA 1322, a genome-scale metabolic model of Streptomyces caatingaensis CMAA 1322: 3 reactions and 3 genes.
The model file names no subsystems; reactions are grouped by the subsystem or pathway that their identifiers have in BiGG, VMH, KEGG or MetaCyc, so a group may be only a fragment of its pathway.

- FMN + H2O => Phosphate + Riboflavin in the cytosol. ACP1 FMN (EC 3.1.3.2), encoded by WP_049714545.1.
- GTP + 3 H2O => Formate + 2 H+ + Diphosphate + 2 5 Diamino 6 hydroxy 4 5 phosphoribosylamino pyrimidine in the cytosol. GTP cyclohydrolase II, encoded by WP_049718445.1.
- H+ + H2O + 2 5 Diamino 6 hydroxy 4 5 phosphoribosylamino pyrimidine => 5-Amino-6-(5'-phosphoribosylamino)uracil + Ammonium in the cytosol. Diaminohydroxyphosphoribosylaminopyrimidine deaminase, encoded by WP_078871535.1.

Subsystem: Riboflavin metabolism